AGORA2 Subdoligranulum sp 4 3 54A2FAA: Inositol phosphate metabolism
Organism: Subdoligranulum sp 4 3 54A2FAA
4 reactions and 3 genes.

1. Myo-Inositol 1-Phosphatase (MI1PP), EC 3.1.3.25
   H2O + 1D-myo-inositol 1-phosphate(2-) → myo-inositol + phosphate  (cytosol)
   Genes: HMPREF1032_RS19440

2. inositol 2 dehydrogenase (INS2D), EC 1.1.1.18
   myo-inositol + NAD+ → 2-Inosose + H+ + NADH  (cytosol)
   Genes: HMPREF1032_RS20285 or HMPREF1032_RS09205

3. Myo-Inositol 3-Phosphatase (MI3PP), EC 3.1.3.25
   H2O + 1D-myo-inositol 3-phosphate(2-) → myo-inositol + phosphate  (cytosol)
   Genes: HMPREF1032_RS19440

4. Myo-Inositol 4-Phosphatase (MI4PP), EC 3.1.3.25
   H2O + 1D-myo-inositol 4-phosphate(2-) → myo-inositol + phosphate  (cytosol)
   Genes: HMPREF1032_RS19440

Genes: HMPREF1032_RS20285, HMPREF1032_RS09205, HMPREF1032_RS19440